A KEGG organism pathway
Organism: Petroclostridium sp. X23 (Prokaryotes > Bacteria > Clostridia > Petroclostridium)
The steps and any description are KEGG's general ones. This genome's genes are matched to them by orthology.

## Reactions
* 3-Oxohexanoyl-CoA <=> Butanoyl-CoA + Acetyl-CoA. Acetyl-CoA + Butanoyl-CoA <=> CoA + 3-Oxohexanoyl-CoA (R01177, EC 2.3.1.9). Catalysed by acetyl-CoA C-acetyltransferase: QKW49_25210.
* Acetoacetyl-CoA <=> Acetyl-CoA. 2 Acetyl-CoA <=> CoA + Acetoacetyl-CoA (R00238, EC 2.3.1.9). Catalysed by acetyl-CoA C-acetyltransferase: QKW49_25210.
* Hexadecanoic acid <=> Palmitoyl-CoA. ATP + Hexadecanoic acid + CoA <=> AMP + Palmitoyl-CoA + Diphosphate (R01280, EC 6.2.1.3). Catalysed by long-chain-fatty-acid---CoA ligase: QKW49_15350, QKW49_22900.
* Primary alcohol <=> Aldehyde. Primary alcohol + NAD+ <=> Aldehyde + NADH + H+ (R00623, EC 1.1.1.1). Catalysed by S-(hydroxymethyl)glutathione dehydrogenase / alcohol dehydrogenase: QKW49_03785; acetaldehyde dehydrogenase / alcohol dehydrogenase: adhE (QKW49_00595), adhE (QKW49_08505), adhE (QKW49_16110).

Name of this pathway: Fatty acid degradation - Petroclostridium sp. X23
KEGG pathway petr00071
Class: Metabolism > Lipid metabolism

## Modules complete in this genome
* beta-Oxidation, acyl-CoA synthesis (M00086)
